Lysine biosynthesis in unclassified Lachnospiraceae (metagenomic species pangenome msp_0514)
Subsystem of Gut microbiome atlas model msp_0514, a genome-scale metabolic model of unclassified Lachnospiraceae (metagenomic species pangenome msp_0514). It holds 13 reactions.
The model file names no subsystems; reactions are grouped by the subsystem or pathway that their identifiers have in BiGG, VMH, KEGG or MetaCyc, so a group may be only a fragment of its pathway.

- H2O + Acetyl-CoA + 2-Oxoglutarate => CoA + H+ + Homocitrate in the cytosol. 2-Hydroxybutane-1,2,4-tricarboxylate 2-oxoglutarate-lyase (EC 2.3.3.14, 4.1.3.21), no gene assigned.
- 2-Oxoglutarate + L-2-Aminoadipate <=> L-Glutamate + 2-Oxoadipate in the cytosol. L-2-Aminoadipate:2-oxoglutarate aminotransferase (EC 2.6.1.39), no gene assigned.
- 2-Oxoglutarate + N-acetyl-LL-2,6-diaminopimelate <=> L-Glutamate + L-2-Acetamido-6-oxopimelate in the cytosol. Acetyl-L,L-diaminopimelate aminotransferase (EC 2.6.1.-), no gene assigned.
- 2-Oxoglutarate + N-Succinyl-L-2,6-diaminopimelate <=> L-Glutamate + N-Succinyl-L-2-amino-6-oxopimelate in the cytosol. N-Succinyl-L-2,6-diaminoheptanedioate:2-ocoglytarate (EC 2.6.1.17), no gene assigned.
- H2O + Acetyl-CoA + tetrahydrodipicolinate <=> CoA + L-2-Acetamido-6-oxopimelate in the cytosol. Acetyl-CoA:L-2,3,4,5-tetrahydrodipicolinate N2-acetyltransferase (EC 2.3.1.89), no gene assigned.
- H2O + N-acetyl-LL-2,6-diaminopimelate => Acetate + LL-2,6-Diaminopimelate in the cytosol. N6-Acetyl-LL-2,6-diaminoheptanedioate amidohydrolase (EC 3.5.1.47), no gene assigned.
- LL-2,6-Diaminopimelate <=> meso-2,6-Diaminopimelate in the cytosol. LL-2,6-Diaminoheptanedioate 2-epimerase (EC 5.1.1.7), no gene assigned.
- H+ + meso-2,6-Diaminopimelate => CO2 + L-Lysine in the cytosol. meso-2,6-Diaminoheptanedioate carboxy-lyase (EC 4.1.1.20), no gene assigned.
- ATP + meso-2,6-Diaminopimelate + UDP-N-acetylmuramoyl-L-alanyl-D-glutamate => ADP + Phosphate + H+ + UDP-N-acetylmuramoyl-L-alanyl-D-gamma-glutamyl-meso-2-6-diaminopimelate in the cytosol. UDP-N-acetylmuramoyl-L-alanyl-D-glutamate:meso-2,6- (EC 6.3.2.13), no gene assigned.
- ATP + Ala-Ala + UDP-N-acetylmuramoyl-L-alanyl-D-gamma-glutamyl-meso-2-6-diaminopimelate => ADP + Phosphate + H+ + UDP-N-acetylmuramoyl-L-alanyl-D-glutamyl-6-carboxy-L-lysyl-D-alanyl- D-alanine in the cytosol. UDP-N-acetylmuramoyl-L-alanyl-D-glutamyl-meso-2,6- (EC 6.3.2.10, 6.3.2.15), no gene assigned.
- 2-Oxoglutarate + LL-2,6-Diaminopimelate => H2O + L-Glutamate + H+ + tetrahydrodipicolinate in the cytosol. LL-2,6-diaminoheptanedioate:2-oxoglutarate aminotransferase (EC 2.6.1.83), no gene assigned.
- NAD + tetrahydrodipicolinate <=> NADH + H+ + Dihydrodipicolinate in the cytosol. 2,3,4,5-Tetrahydrodipicolinate:NAD+ oxidoreductase (EC 1.3.1.26), no gene assigned.
- NADP + tetrahydrodipicolinate <=> NADPH + H+ + Dihydrodipicolinate in the cytosol. 2,3,4,5-Tetrahydrodipicolinate:NADP+ oxidoreductase (EC 1.3.1.26), no gene assigned.